Methionine salvage pathway

Organism: Salvia hispanica
Source: Plant Reactome R-SHI-1119624; GO: L-methionine salvage (GO:0071267)

Inferred computationally, by protein orthology, from the curated rice pathway; names of forms and residue numbers follow that pathway's proteins.

Parent pathway: Amino acid metabolism

Steps in order:

Reaction 1: Methionine adenosyltransferase
L-Met + ATP + H2O → AdoMet + Pi + PPi
Takes place in: cytosol
Catalyst: S-adenosylmethionine synthetases, methionine adenosyltransferase activity (EC 2.5.1.6)
Where:
  L-Met = L-methionine zwitterion
  AdoMet = S-adenosyl-L-methionine zwitterion
  S-adenosylmethionine synthetases = any of g11021, g41047
Follows, from another pathway: 5-methyltetrahydropteroyltriglutamate--homocysteine S-methyltransferase (in S-adenosyl-L-methionine cycle)
Followed by: step 2

Reaction 2: 1-aminocyclopropane-1-carboxylate synthase
AdoMet → 5'-methylthioadenosine + 1-aminocyclopropane-1-carboxylate
Takes place in: cytosol
Catalyst: aminocyclopropane carboxylate synthetase, 1-aminocyclopropane-1-carboxylate synthase activity (EC 4.4.1.14)
Where:
  5'-methylthioadenosine = 5'-S-methyl-5'-thioadenosine
  1-aminocyclopropane-1-carboxylate = 1-aminocyclopropanecarboxylic acid
  aminocyclopropane carboxylate synthetase = any of Homologues of aminocyclopropane carboxylate synthase (LOC_OS04G48850.1), Homologues of aminocyclopropane carboxylase synthase (LOC_OS05G10780.1), Homologues of aminocyclopropane carboxylase synthase (LOC_OS03G51740.1)
  Homologues of aminocyclopropane carboxylate synthase (LOC_OS04G48850.1) = any of g18273, g19343
  Homologues of aminocyclopropane carboxylase synthase (LOC_OS05G10780.1) = any of g44764, g28352, g32222
  Homologues of aminocyclopropane carboxylase synthase (LOC_OS03G51740.1) = any of g13032, g26014
Followed by: step 3
Leads on, in another pathway, to: 1-aminocyclopropane-1-carboxylate oxidase (in Ethylene biosynthesis from methionine)

Reaction 3: Methylthioadenosine nucleosidase
5'-methylthioadenosine + H2O → 5-methylthioribose + Ade
Takes place in: cytosol
Catalyst: g22871, methylthioadenosine nucleosidase activity (EC 3.2.2.16)
Where:
  5-methylthioribose = S-methyl-5-thio-D-ribose
  Ade = adenine
Followed by: step 4

Reaction 4: 5-methylthioribose kinase
ATP + 5-methylthioribose → ADP + 5-methylthioribose-1-phosphate
Takes place in: cytosol
Catalyst: Homologues of methylthioribose kinase (LOC_OS04G57410.1), S-methyl-5-thioribose kinase activity (EC 2.7.1.100)
Where:
  5-methylthioribose-1-phosphate = S-methyl-5-thio-alpha-D-ribose 1-phosphate
  Homologues of methylthioribose kinase (LOC_OS04G57410.1) = any of g12044, g7651
Followed by: step 5

Reaction 5: 5-methylthioribose-1-phosphate isomerase
5-methylthioribose-1-phosphate → 5-methylthioribulose-1-phosphate
Takes place in: cytosol
Catalyst: g32570, S-methyl-5-thioribose-1-phosphate isomerase activity (EC 5.3.1.23)
Where:
  5-methylthioribulose-1-phosphate = S-methyl-5-thio-D-ribulose 1-phosphate

Genes (13): g11021, g12044, g13032, g18273, g19343, g22871, g26014, g28352, g32222, g32570, g41047, g44764, g7651